L-threonine biosynthesis in Nocardia panacis

Class: Amino-acid biosynthesis. Proteins placed by automatic annotation (unreviewed entries).

Sub-pathway: L-threonine from L-aspartate
Step 1 of 5: aspartate kinase (EC 2.7.2.4). Genes: D5S18_06720 (A0A3A4KLV8)
  L-aspartate + ATP = 4-phospho-L-aspartate + ADP [RHEA:23776]
Step 2 of 5: aspartate-semialdehyde dehydrogenase (EC 1.2.1.11). Genes: asd (D5S18_06715, A0A3A4L5R5)
  L-aspartate 4-semialdehyde + phosphate + NADP(+) = 4-phospho-L-aspartate + NADPH + H(+) [RHEA:24284]
Step 3 of 5: homoserine dehydrogenase (EC 1.1.1.3). Genes: D5S18_24640 (A0A3A4JYQ3)
  L-homoserine + NAD(+) = L-aspartate 4-semialdehyde + NADH + H(+) [RHEA:15757]
  L-homoserine + NADP(+) = L-aspartate 4-semialdehyde + NADPH + H(+) [RHEA:15761]
Step 4 of 5: homoserine kinase (EC 2.7.1.39). Genes: thrB (D5S18_24650, A0A3A4JS55)
  L-homoserine + ATP = O-phospho-L-homoserine + ADP + H(+) [RHEA:13985]
Step 5 of 5: threonine synthase (EC 4.2.3.1). Genes: D5S18_24645 (A0A3A4K311)
  O-phospho-L-homoserine + H2O = L-threonine + phosphate [RHEA:10840]
